A KEGG organism pathway
Organism: Rattus norvegicus (rat) (Eukaryotes > Animals > Mammals > Rodents)
The steps and any description are KEGG's general ones. This genome's genes are matched to them by orthology.

## Interactions and regulation (reference wiring, genes placed by orthology)
* Key: -> activation, -| inhibition, => induced expression, =| repressed expression, --- binding, -+- dissociation, ..> indirect effect, -/- lost interaction, ... state change.
* ATP -| Trpm4; Abcc8
* Calcium cation -> Camk2g group (Camk2g, Camk2b, Camk2d, Camk2a)
* Gcg -> Glp1r
* Glp1r -> Gnas
* Gnas -> Adcy1 group (Adcy1, Adcy2, Adcy3, Adcy4, Adcy5, Adcy6, Adcy7, Adcy8, Adcy9)
* Adcy1 group -> 3',5'-Cyclic AMP
* 3',5'-Cyclic AMP -> Prkaca/Prkacb; Rapgef4
* Prkaca/Prkacb -> Creb1 group (Creb1, Atf2, Atf4, Creb3, Creb3l4, Creb3l3, Creb3l1, Creb3l2, Creb5, Atf6b); Cacna1c group (Cacna1c, Cacna1d, Cacna1f, Cacna1s); Pdx1; Itpr3
* Prkaca/Prkacb -| Abcc8
* Pdx1 => Ins1/Ins2
* Creb1 group => Ins1/Ins2
* Rapgef4 -> the complex of Rims2 + Pclo; Ryr2
* Rapgef4 -| Abcc8
* the complex of Rims2 + Pclo -> Rab3a
* Gip -> Gpr119
* Gpr119 -> Gnas
* Adcyap1 -> Adcyap1r1
* Adcyap1r1 -> Gnas; Gnaq/Gna11
* Gnaq/Gna11 -> Plcb1 group (Plcb1, Plcb4, Plcb3, Plcb2)
* Plcb1 group -> D-myo-Inositol 1,4,5-trisphosphate; Diacylglycerol
* D-myo-Inositol 1,4,5-trisphosphate -> Itpr3
* Diacylglycerol -> Prkca/Prkcb/Prkcg
* Cck -> Cckar
* Cckar -> Gnaq/Gna11
* Acetylcholine -> Chrm3
* Chrm3 -> Gnaq/Gna11
* Fatty acid -> Ffar1
* Ffar1 -> Gnaq/Gna11

## Genes
* Fxyd2 (29639): sodium/potassium-transporting ATPase subunit gamma isoform a [K01538]
* Atp1a1 (24211): sodium/potassium-transporting ATPase subunit alpha-1 precursor [K01539; EC 7.2.2.13]
* Atp1a2 (24212): sodium/potassium-transporting ATPase subunit alpha-2 precursor [K01539; EC 7.2.2.13]
* Atp1a3 (24213): sodium/potassium-transporting ATPase subunit alpha-3 [K01539; EC 7.2.2.13]
* Atp1a4 (29132): sodium/potassium-transporting ATPase subunit alpha-4 [K01539; EC 7.2.2.13]
* Atp1b2 (24214): sodium/potassium-transporting ATPase subunit beta-2 [K01540]
* Atp1b3 (25390): sodium/potassium-transporting ATPase subunit beta-3 [K01540]
* Atp1b1 (25650): sodium/potassium-transporting ATPase subunit beta-1 [K01540]
* Atp1b4 (84396): protein ATP1B4 [K01540]
* Prkca (24680): protein kinase C alpha type [K02677; EC 2.7.11.13]
* Chrm3 (24260): muscarinic acetylcholine receptor M3 [K04131]
* Cckar (24889): cholecystokinin receptor type A [K04194]
* Ffar1 (266607): free fatty acid receptor 1 [K04325]
* Prkaca (25636): cAMP-dependent protein kinase catalytic subunit alpha [K04345; EC 2.7.11.11]
* Prkacb (293508): cAMP-dependent protein kinase catalytic subunit beta [K04345; EC 2.7.11.11]
* Rapgef4 (252857): rap guanine nucleotide exchange factor 4 [K04351]
* Atf4 (79255): cyclic AMP-dependent transcription factor ATF-4 [K04374]
* Atf2 (81647): cyclic AMP-dependent transcription factor ATF-2 [K04450]
* Camk2g (171140): calcium/calmodulin-dependent protein kinase type II subunit gamma [K04515; EC 2.7.11.17]
* Camk2b (24245): calcium/calmodulin-dependent protein kinase type II subunit beta isoform 2 [K04515; EC 2.7.11.17]
* Camk2d (24246): calcium/calmodulin-dependent protein kinase type II subunit delta [K04515; EC 2.7.11.17]
* Camk2a (25400): calcium/calmodulin-dependent protein kinase type II subunit alpha [K04515; EC 2.7.11.17]
* Ins1 (24505): insulin-1 preproprotein [K04526]
* Ins2 (24506): insulin-2 preproprotein [K04526]
* Stx1a (116470): syntaxin-1A [K04560]
* Glp1r (25051): glucagon-like peptide 1 receptor precursor [K04581]
* Adcyap1r1 (24167): pituitary adenylate cyclase-activating polypeptide type I receptor isoform a precursor [K04587]
* Gnas (24896): SCG6 (secretogranin VI) isoform SCG6 precursor [K04632]
* Gnaq (81666): guanine nucleotide-binding protein G(q) subunit alpha [K04634]
* Gna11 (81662): guanine nucleotide-binding protein subunit alpha-11 [K04635]
* Cacna1c (24239): voltage-dependent L-type calcium channel subunit alpha-1C [K04850]
* Cacna1d (29716): voltage-dependent L-type calcium channel subunit alpha-1D [K04851]
* Cacna1f (114493): voltage-dependent L-type calcium channel subunit alpha-1F [K04853]
* Cacna1s (682930): voltage-dependent L-type calcium channel subunit alpha-1S [K04857]
* Kcnma1 (83731): calcium-activated potassium channel subunit alpha-1 [K04936]
* Kcnmb1 (29747): calcium-activated potassium channel subunit beta-1 [K04937]
* Kcnmb2 (294961): calcium-activated potassium channel subunit beta-2 [K04938]
* Kcnmb3 (310303): calcium-activated potassium channel subunit beta-3 [K04939]
* Kcnmb4 (66016): calcium-activated potassium channel subunit beta-4 [K04941]
* Kcnn1 (54261): small conductance calcium-activated potassium channel protein 1 [K04942]
* Kcnn2 (54262): small conductance calcium-activated potassium channel protein 2 isoform 2 [K04943]
* Kcnn3 (54263): small conductance calcium-activated potassium channel protein 3 [K04944]
* Kcnn4 (65206): intermediate conductance calcium-activated potassium channel protein 4 isoform a [K04945]
* Itpr3 (25679): inositol 1,4,5-trisphosphate receptor type 3 [K04960]
* Ryr2 (689560): ryanodine receptor 2 isoform 1 [K04962]
* Trpm4 (171143): transient receptor potential cation channel subfamily M member 4 [K04979]
* Kcnj11 (83535): ATP-sensitive inward rectifier potassium channel 11 [K05004]
* Abcc8 (25559): ATP-binding cassette sub-family C member 8 [K05032]
* Cck (25298): cholecystokinin preproprotein [K05226]
* Gip (25040): gastric inhibitory polypeptide precursor [K05258]
* Gcg (24952): pro-glucagon preproprotein [K05259]
* Adcyap1 (24166): pituitary adenylate cyclase-activating polypeptide precursor [K05262]
* Kcnu1 (680912): potassium channel subfamily U member 1 isoform X2 [K05274]
* Plcb1 (24654): 1-phosphatidylinositol 4,5-bisphosphate phosphodiesterase beta-1 [K05858; EC 3.1.4.11]
* Plcb4 (25031): 1-phosphatidylinositol 4,5-bisphosphate phosphodiesterase beta-4 [K05858; EC 3.1.4.11]
* Plcb3 (29322): 1-phosphatidylinositol 4,5-bisphosphate phosphodiesterase beta-3 [K05858; EC 3.1.4.11]
* Plcb2 (85240): 1-phosphatidylinositol 4,5-bisphosphate phosphodiesterase beta-2 [K05858; EC 3.1.4.11]
* Creb1 (81646): cyclic AMP-responsive element-binding protein 1 isoform A [K05870]
* Slc2a1 (24778): solute carrier family 2, facilitated glucose transporter member 1 [K07299]
* Slc2a2 (25351): solute carrier family 2, facilitated glucose transporter member 2 [K07593]
* Pdx1 (29535): pancreas/duodenum homeobox protein 1 [K07594]
* Rab3a (25531): ras-related protein Rab-3A [K07882]
* Adcy1 (305509): adenylate cyclase type 1 [K08041; EC 4.6.1.1]
* Adcy2 (81636): adenylate cyclase type 2 [K08042; EC 4.6.1.1]
* Adcy3 (64508): adenylate cyclase type 3 [K08043; EC 4.6.1.1]
* Adcy4 (54223): adenylate cyclase type 4 [K08044; EC 4.6.1.1]
* Adcy5 (64532): adenylate cyclase type 5 [K08045; EC 4.6.1.1]
* Adcy6 (25289): adenylate cyclase type 6 isoform 2 [K08046; EC 4.6.1.1]
* Adcy7 (84420): adenylate cyclase type 7 [K08047; EC 4.6.1.1]
* Adcy8 (29241): adenylate cyclase type 8 [K08048; EC 4.6.1.1]
* Adcy9 (302950): adenylate cyclase type 9 [K08049; EC 4.6.1.1]
* Gpr119 (302813): glucose-dependent insulinotropic receptor [K08424]
* Creb5 (500131): cyclic AMP-responsive element-binding protein 5 [K09047]
* Creb3 (298400): cyclic AMP-responsive element-binding protein 3 [K09048]
* Creb3l4 (310616): cyclic AMP-responsive element-binding protein 3-like protein 4 [K09048]
* Creb3l3 (314638): cyclic AMP-responsive element-binding protein 3-like protein 3 [K09048]
* Creb3l1 (362165): cyclic AMP-responsive element-binding protein 3-like protein 1 [K09048]
* Creb3l2 (362339): cyclic AMP-responsive element-binding protein 3-like protein 2 [K09048]
* Atf6b (406169): cyclic AMP-dependent transcription factor ATF-6 beta [K09049]
* Gck (24385): hexokinase-4 isoform 2 [K12407; EC 2.7.1.2]
* Vamp2 (24803): vesicle-associated membrane protein 2 [K13504]
* Rims2 (116839): regulating synaptic membrane exocytosis protein 2 isoform 1 [K15297]
* Pclo (56768): protein piccolo isoform 1 [K16882]
* Snap25 (25012): synaptosomal-associated protein 25 isoform a [K18211]
* Prkcb (25023): protein kinase C beta type isoform 2 [K19662; EC 2.7.11.13]
* Prkcg (24681): protein kinase C gamma type [K19663; EC 2.7.11.13]

Name of this pathway: Insulin secretion - Rattus norvegicus (rat)
KEGG pathway rno04911
Class: Organismal Systems > Endocrine system

Pancreatic beta cells are specialised endocrine cells that continuously sense the levels of blood sugar and other fuels and, in response, secrete insulin to maintain normal fuel homeostasis. Glucose-induced insulin secretion and its potentiation constitute the principal mechanism of insulin release. Glucose is transported by the glucose transporter (GLUT) into the pancreatic beta-cell. Metabolism of glucose generates ATP, which inhibits ATP-sensitive K+ channels and causes voltage-dependent Ca2+ influx. Elevation of [Ca2+]i triggers exocytotic release of insulin granules. Insulin secretion is further regulated by several hormones and neurotransmitters. Peptide hormones, such as glucagon-like peptide 1 (GLP-1), increase cAMP levels and thereby potentiate insulin secretion via the combined action of PKA and Epac2. Achetylcholine (ACh), a major parasympathetic neurotransmitter, binds to Gq-coupled receptors and activates phospholipase C- (PLC-), and the stimulatory effects involve activation of protein kinase C (PKC), which stimulates exocytosis. In addition, ACh mobilizes intracellular Ca2+ by activation of IP3 receptors.
